KBase model GCF_000010085.1: Purine metabolism
Organism: Sodalis glossinidius str. 'morsitans'
40 reactions and 34 genes.
The model file names no subsystems; reactions are grouped by the subsystem or pathway that their identifiers have in BiGG, VMH, KEGG or MetaCyc, so a group may be only a fragment of its pathway.

1. IMP:diphosphate phospho-D-ribosyltransferase, EC 2.4.2.8
   PRPP + HYXN → PPi + H+ + IMP  (cytosol)
   Genes: SGP1_RS04310

2. IMP:L-aspartate ligase (GDP-forming), EC 6.3.4.4
   GTP + L-Aspartate + IMP → Phosphate + GDP + 2 H+ + Adenylosuccinate  (cytosol)
   Genes: SGP1_RS03300

3. N6-(1,2-dicarboxyethyl)AMP AMP-lyase (fumarate-forming), EC 4.3.2.2
   Adenylosuccinate ⇌ AMP + Fumarate  (cytosol)
   Genes: SGP1_RS09285

4. 1-(5'-Phosphoribosyl)-5-amino-4-(N-succinocarboxamide)-imidazole AMP-lyase, EC 4.3.2.2
   SAICAR ⇌ H+ + Fumarate + AICAR  (cytosol)
   Genes: SGP1_RS09285

5. 10-Formyltetrahydrofolate:5'-phosphoribosyl-5-amino-4-imidazolecarboxamide formyltransferase, EC 2.1.2.3
   10-Formyltetrahydrofolate + AICAR ⇌ Tetrahydrofolate + FAICAR  (cytosol)
   Genes: SGP1_RS01195

6. IMP 1,2-hydrolase (decyclizing), EC 2.1.2.3, 3.5.4.10
   H2O + IMP ⇌ FAICAR  (cytosol)
   Genes: SGP1_RS01195

7. IMP:NAD+ oxidoreductase, EC 1.1.1.205
   H2O + NAD + IMP ⇌ NADH + H+ + XMP  (cytosol)
   Genes: SGP1_RS15930

8. Xanthosine-5'-phosphate:L-glutamine amido-ligase (AMP-forming), EC 6.3.5.2
   H2O + ATP + L-Glutamine + XMP → PPi + AMP + L-Glutamate + 3 H+ + GMP  (cytosol)
   Genes: SGP1_RS02150

9. ATP:GMP phosphotransferase, EC 2.7.4.8
   ATP + H+ + GMP ⇌ ADP + GDP  (cytosol)
   Genes: SGP1_RS20470

10. ATP:AMP phosphotransferase, EC 2.7.4.3
   ATP + AMP + H+ ⇌ 2 ADP  (cytosol)
   Genes: SGP1_RS05895

11. 1-(5-Phospho-D-ribosyl)-5-amino-4-imidazolecarboxylate carboxy-lyase, EC 4.1.1.21
   H+ + 5'-Phosphoribosyl-4-carboxy-5-aminoimidazole → CO2 + AIR  (cytosol)
   Genes: (SGP1_RS05965 and SGP1_RS05960) or SGP1_RS05960 or SGP1_RS05965

12. 2-(Formamido)-N1-(5-phosphoribosyl)acetamidine cyclo-ligase (ADP-forming), EC 6.3.3.1
   ATP + 5'-Phosphoribosylformylglycinamidine ⇌ ADP + Phosphate + H+ + AIR  (cytosol)
   Genes: SGP1_RS15695

13. 2'-Deoxyguanosine 5'-triphosphate:oxydized-thioredoxin 2'-oxidoreductase, EC 1.17.4.2
   GTP + trdrd → H2O + dGTP + trdox  (cytosol)
   Genes: SGP1_RS24985

14. ATP:dGDP phosphotransferase, EC 2.7.4.6
   ATP + dGDP ⇌ ADP + dGTP  (cytosol)
   Genes: SGP1_RS16065

15. rxn04457
   5-Hydroxy-2-oxo-4-ureido-2,5-dihydro-1H-imidazole-5-carboxylate → CO2 + (R)-Allantoin  (cytosol)

16. AMP:diphosphate phospho-D-ribosyltransferase, EC 2.4.2.7, 2.4.2.8
   PRPP + Adenine → PPi + AMP + H+  (cytosol)
   Genes: SGP1_RS05870

17. 5-phosphoribosylamine:diphosphate phospho-alpha-D-ribosyltransferase (glutamate-amidating), EC 2.4.2.14
   H2O + L-Glutamine + PRPP → PPi + L-Glutamate + H+ + 5-Phosphoribosylamine  (cytosol)
   Genes: SGP1_RS14655

18. 5-Phospho-D-ribosylamine:glycine ligase (ADP-forming), EC 6.3.4.13
   ATP + Glycine + 5-Phosphoribosylamine → ADP + Phosphate + H+ + GAR  (cytosol)
   Genes: SGP1_RS01190

19. ATP:GDP phosphotransferase, EC 2.7.4.6
   ATP + GDP ⇌ ADP + GTP  (cytosol)
   Genes: SGP1_RS16065

20. P1,P4-bis(5'-adenosyl)-tetraphosphate nucleotidebisphosphohydrolase, EC 3.6.1.41
   H2O + AppppA → 2 ADP  (cytosol)
   Genes: SGP1_RS03865

21. ATP:(d)GMP phosphotransferase, EC 2.7.4.12, 2.7.4.8
   ATP + H+ + dGMP ⇌ ADP + dGDP  (cytosol)
   Genes: SGP1_RS20470

22. GMP:diphosphate 5-phospho-alpha-D-ribosyltransferase, EC 2.4.2.22, 2.4.2.7, 2.4.2.8
   PRPP + Guanine → PPi + H+ + GMP  (cytosol)
   Genes: SGP1_RS04310 or SGP1_RS05140

23. 1-(5-Phosphoribosyl)-5-amino-4-carboxyimidazole:L-aspartate ligase (ADP-forming), EC 6.3.2.6
   ATP + L-Aspartate + 5'-Phosphoribosyl-4-carboxy-5-aminoimidazole → ADP + Phosphate + H+ + SAICAR  (cytosol)
   Genes: SGP1_RS15640

24. ATP:IDP phosphotransferase, EC 2.7.4.6
   ATP + IDP ⇌ ADP + ITP  (cytosol)
   Genes: SGP1_RS16065

25. ADPribose ribophosphohydrolase, EC 3.6.1.-, 3.6.1.13, 3.6.1.21
   H2O + ADPribose → AMP + 2 H+ + ribose-5-phosphate  (cytosol)
   Genes: SGP1_RS02485

26. 2'-Deoxyadenosine 5'-diphosphate:oxidized-thioredoxin 2'-oxidoreductase, EC 1.17.4.1
   ADP + trdrd → H2O + dADP + trdox  (cytosol)
   Genes: SGP1_RS14400 or SGP1_RS14395

27. ATP:dAMP phosphotransferase, EC 2.7.4.11, 2.7.4.3
   ATP + H+ + dAMP ⇌ ADP + dADP  (cytosol)
   Genes: SGP1_RS05895

28. ATP:dADP phosphotransferase, EC 2.7.4.6
   ATP + dADP ⇌ ADP + dATP  (cytosol)
   Genes: SGP1_RS16065

29. ATP:sulfate adenylyltransferase, EC 2.7.7.4
   ATP + Sulfate ⇌ PPi + APS  (cytosol)
   Genes: SGP1_RS04625 or SGP1_RS04630

30. ATP:adenylylsulfate 3'-phosphotransferase, EC 2.7.1.25
   ATP + APS ⇌ ADP + 3-phosphoadenylylsulfate + H+  (cytosol)
   Genes: SGP1_RS04635

31. ATP:GTP 3'-diphosphotransferase, EC 2.7.6.5
   ATP + GTP ⇌ AMP + 2 H+ + Guanosine 5'-triphosphate,3'-diphosphate  (cytosol)
   Genes: SGP1_RS04565 or SGP1_RS20480 or SGP1_RS08005

32. Guanosine 3'-diphosphate 5'-triphosphate 5'-phosphohydrolase, EC 3.6.1.11, 3.6.1.40
   H2O + Guanosine 5'-triphosphate,3'-diphosphate → Phosphate + H+ + Guanosine 3',5'-bis(diphosphate)  (cytosol)
   Genes: SGP1_RS21700

33. guanosine-3',5'-bis(diphosphate) 3'-diphosphohydrolase, EC 3.1.7.2
   H2O + Guanosine 3',5'-bis(diphosphate) → PPi + GDP  (cytosol)
   Genes: SGP1_RS04565 and SGP1_RS20480

34. ATP diphosphate-lyase (cyclizing; 3',5'-cyclic-AMP-forming), EC 4.6.1.1
   ATP → PPi + H+ + cAMP  (cytosol)
   Genes: (SGP1_RS21320 and SGP1_RS02440) or (SGP1_RS21320 and SGP1_RS02440)

35. Urea amidohydrolase, EC 3.5.1.5
   H2O + 2 H+ + Urea → CO2 + 2 NH3  (cytosol)
   Genes: SGP1_RS15760

36. 5'-Phosphoribosylformylglycinamide:L-glutamine amido-ligase (ADP-forming), EC 6.3.5.3
   H2O + ATP + L-Glutamine + N-Formyl-GAR → ADP + Phosphate + L-Glutamate + H+ + 5'-Phosphoribosylformylglycinamidine  (cytosol)
   Genes: SGP1_RS16150

37. 2'-Deoxyguanosine 5'-diphosphate:oxidized-thioredoxin 2'-oxidoreductase, EC 1.17.4.1
   GDP + trdrd → H2O + dGDP + trdox  (cytosol)
   Genes: SGP1_RS14400 or SGP1_RS14395

38. Guanine aminohydrolase, EC 3.5.4.3
   H2O + H+ + Guanine → NH3 + XAN  (cytosol)
   Genes: SGP1_RS13025

39. XMP:pyrophosphate phosphoribosyltransferase, EC 2.4.2.22, 2.4.2.8
   PRPP + XAN → PPi + H+ + XMP  (cytosol)
   Genes: SGP1_RS04310 or SGP1_RS05140

40. 2'-Deoxyadenosine 5'-triphosphate:oxydized-thioredoxin 2'-oxidoreductase, EC 1.17.4.2
   ATP + trdrd → H2O + dATP + trdox  (cytosol)
   Genes: SGP1_RS24985

Genes: SGP1_RS04310, SGP1_RS09285, SGP1_RS04635, SGP1_RS04565, SGP1_RS20480, SGP1_RS05895, SGP1_RS05965, SGP1_RS05960, SGP1_RS02150, SGP1_RS24985, SGP1_RS21700, SGP1_RS05870, SGP1_RS14655, SGP1_RS16065, SGP1_RS03300, SGP1_RS03865, SGP1_RS20470, SGP1_RS05140, SGP1_RS15640, SGP1_RS01195, SGP1_RS02485, SGP1_RS01190, SGP1_RS14400, SGP1_RS14395, SGP1_RS04625, SGP1_RS04630, SGP1_RS08005, SGP1_RS21320, SGP1_RS02440, SGP1_RS15760, SGP1_RS15695, SGP1_RS15930, SGP1_RS16150, SGP1_RS13025